A KEGG organism pathway
Organism: Polynucleobacter ibericus (Prokaryotes > Bacteria > Betaproteobacteria > Polynucleobacter)
Projected from a reference pathway through KEGG orthologs, so not all of it need apply to this organism.

[Interactions and regulation (reference wiring, genes placed by orthology)]
* Key: -> activation, -| inhibition, => induced expression, =| repressed expression, --- binding, -+- dissociation, ..> indirect effect, -/- lost interaction, ... state change.
* Orthophosphate is linked to the complex of pstB + pstA + pstC + pstS/AOC20_05670 [pstS]/AOC20_05675 [pstS] (relation type not given)
* Tungstate is linked to the complex of AOC20_02890 [tupC] + AOC20_02895 [tupB] + AOC20_03120 [tupA]/AOC20_03125 [tupA] (relation type not given)
* Orthophosphoric monoester is linked to the complex of AOC20_06975 [phnC] + phnE/AOC20_06980 [phnE] + AOC20_06970 [phnD] (relation type not given)
* L-Glutamate/L-Aspartate is linked to the complex of AOC20_00680 [gltL] + AOC20_00670 [gltJ] + AOC20_00675 [gltK] + AOC20_00665 [gltI] (relation type not given)
* Fe3+ is linked to the complex of AOC20_07035 [afuC] + AOC20_07030 [afuB] + AOC20_07025 [afuA] (relation type not given)
* Molybdate is linked to the complex of AOC20_03865 [modC] + modB + modA (relation type not given)
* L-Valine/L-Leucine/L-Isoleucine is linked to the complex of AOC20_00035 [livF]/AOC20_01890 [livF]/AOC20_07985 [livF] + AOC20_01885 [livG]/AOC20_00030 [livG]/AOC20_07990 [livG] + AOC20_00050 [livM]/AOC20_07995 [livM] + AOC20_00045 [livH]/AOC20_01880 [livH]/AOC20_08000 [livH] + AOC20_00040 [livK]/AOC20_01875 [livK]/AOC20_08005 [livK] (relation type not given)
* Phospholipid is linked to the complex of AOC20_00520 [mlaF]/AOC20_05235 [mlaF] + mlaE/AOC20_05240 [mlaE] + AOC20_00540 [mlaC] + mlaD/AOC20_05230 [mlaD] + AOC20_00545 [mlaB] (relation type not given)

[Genes]
* AOC20_03120: substrate-binding domain-containing protein [K05772]
* AOC20_03125: extracellular solute-binding protein [K05772]
* AOC20_02895: ABC transporter permease [K05773]
* AOC20_02890: ATP-binding cassette domain-containing protein [K06857; EC 7.3.2.6]
* modA (AOC20_03135): molybdate ABC transporter substrate-binding protein [K02020]
* modB (AOC20_03870): molybdate ABC transporter permease subunit [K02018]
* AOC20_03865: ABC transporter ATP-binding protein [K02017; EC 7.3.2.5]
* AOC20_07025: extracellular solute-binding protein [K02012]
* AOC20_07030: iron ABC transporter permease [K02011]
* AOC20_07035: ABC transporter ATP-binding protein [K02010; EC 7.2.2.7]
* AOC20_00540: ABC transporter substrate-binding protein [K07323]
* mlaD (AOC20_00530): outer membrane lipid asymmetry maintenance protein MlaD [K02067]
* AOC20_05230: MCE family protein [K02067]
* mlaE (AOC20_00525): lipid asymmetry maintenance ABC transporter permease subunit MlaE [K02066]
* AOC20_05240: ABC transporter permease [K02066]
* AOC20_00545: STAS domain-containing protein [K07122]
* AOC20_00520: ABC transporter ATP-binding protein [K02065]
* AOC20_05235: ATP-binding cassette domain-containing protein [K02065]
* AOC20_05670: phosphate ABC transporter substrate-binding protein [K02040]
* AOC20_05675: phosphate ABC transporter substrate-binding protein [K02040]
* pstS (AOC20_06290): phosphate ABC transporter substrate-binding protein PstS [K02040]
* pstC (AOC20_06285): phosphate ABC transporter permease subunit PstC [K02037]
* pstA (AOC20_06280): phosphate ABC transporter permease PstA [K02038]
* pstB (AOC20_06275): phosphate ABC transporter ATP-binding protein PstB [K02036; EC 7.3.2.1]
* AOC20_06970: putative selenate ABC transporter substrate-binding protein [K02044]
* AOC20_06980: phosphate/phosphonate ABC transporter permease [K02042]
* phnE (AOC20_06985): phosphonate ABC transporter, permease protein PhnE [K02042]
* AOC20_06975: ATP-binding cassette domain-containing protein [K02041; EC 7.3.2.2]
* AOC20_00665: amino acid ABC transporter substrate-binding protein [K10001]
* AOC20_00675: amino acid ABC transporter permease [K10002]
* AOC20_00670: amino acid ABC transporter permease [K10003]
* AOC20_00680: amino acid ABC transporter ATP-binding protein [K10004; EC 7.4.2.1]
* AOC20_00040: ABC transporter substrate-binding protein [K01999]
* AOC20_01875: ABC transporter substrate-binding protein [K01999]
* AOC20_08005: branched-chain amino acid ABC transporter substrate-binding protein [K01999]
* AOC20_00045: branched-chain amino acid ABC transporter permease [K01997]
* AOC20_01880: branched-chain amino acid ABC transporter permease [K01997]
* AOC20_08000: branched-chain amino acid ABC transporter permease [K01997]
* AOC20_00050: branched-chain amino acid ABC transporter permease [K01998]
* AOC20_01885: branched-chain amino acid ABC transporter ATP-binding protein/permease [K01995]
* AOC20_07995: ABC transporter ATP-binding protein [K01998]
* AOC20_00030: ABC transporter ATP-binding protein [K01995]
* AOC20_07990: ABC transporter ATP-binding protein [K01995]
* AOC20_00035: ABC transporter ATP-binding protein [K01996]
* AOC20_01890: ABC transporter ATP-binding protein [K01996]
* AOC20_07985: ABC transporter ATP-binding protein [K01996]
* AOC20_05980: ABC transporter substrate-binding protein [K13893]

The pathway described above: ABC transporters - Polynucleobacter ibericus
KEGG pathway piu02010
Class: Environmental Information Processing > Membrane transport
